MapMan bin: RNA biosynthesis > RNA polymerase II-dependent transcription > RNA polymerase-II assembly and nuclear import > nuclear import factor (GPN2/QQT1)
Species: Medicago truncatula
Database: MapMan bin assignment (PLAZA 5.0)
Identifier: 15.3.1.4
Parent bin: RNA biosynthesis > RNA polymerase II-dependent transcription > RNA polymerase-II assembly and nuclear import

Genes assigned to this bin (2):
- Medtr8g062340
- Medtr5g089950
